# MEND syndrome

Organism: Mus musculus
Source: Rat Genome Database disease ontology annotations
Evidence codes: ISO sequence orthology

A lipid metabolism disorder characterized by a defect in sterol biosynthesis that results in variable features including intellectual disability, short stature, scoliosis, digital abnormalities, cataracts, and dermatologic abnormalities that has material basis in hemizygous mutation in EBP on chromosome Xp11.23.

Genes annotated directly (1):
- Ebp (EBP cholestenol delta-isomerase): ISO from OMIM; ISO from ClinVar PMID:18414213

Identifier: DOID:0111865
Synonyms: EBP-related condition; male EBP disorder with neurological defects; male EBP disorder with neurologic defects; MEND
Parent terms: is a X-linked recessive disease; is a intellectual disability; is a steroid inherited metabolic disorder; is a syndrome; is a lipid metabolism disorder
